Organism: Fusarium acutatum. Proteins placed by automatic annotation (unreviewed entries).

Other members. Genes: FACUT_6483 (A0A8H4NFZ4)

Pathway: iron-sulfur cluster biosynthesis (cofactor biosynthesis) in Fusarium acutatum.
